Bostr.18473s0137 targets
Boechera stricta, PlantRegMap

Method: promoter motif matches that lie in conserved elements or pass the FunTFBS conservation filter

Targets with a functional binding site (FunTFBS) (105):
Bostr.25494s0055 Bostr.25219s0010 Bostr.2570s0119 Bostr.13175s0090 Bostr.29044s0025 Bostr.1460s0214 Bostr.0597s0013 Bostr.25993s0183 Bostr.25219s0499 Bostr.2618s0006 Bostr.25219s0105 Bostr.2021s0128 Bostr.9638s0124 Bostr.0568s0408 Bostr.10199s0131 Bostr.7128s0147 Bostr.19424s0263 Bostr.10273s0050 Bostr.26833s0226 Bostr.22157s0120 Bostr.12659s0183 Bostr.15774s0248 Bostr.10273s0035 Bostr.22252s0103 Bostr.20129s0428
Bostr.19424s0895 Bostr.22252s0145 Bostr.5763s0086 Bostr.22252s0104 Bostr.22252s0197 Bostr.19424s0808 Bostr.26959s0147 Bostr.30275s0152 Bostr.13129s0313 Bostr.26527s0336 Bostr.29827s0096 Bostr.7128s0443 Bostr.19424s0799 Bostr.10273s0051 Bostr.26833s0429 Bostr.15697s0256 Bostr.6251s0051 Bostr.18351s0108 Bostr.0556s0163 Bostr.0568s0454 Bostr.10040s0102 Bostr.2902s0064 Bostr.20505s0127 Bostr.28625s0233 Bostr.18473s0095
Bostr.7128s0665 Bostr.10273s0312 Bostr.25219s0371 Bostr.25219s0226 Bostr.15774s0090 Bostr.26675s0382 Bostr.0697s0080 Bostr.20129s0224 Bostr.30275s0240 Bostr.26959s0248 Bostr.13671s0026 Bostr.19424s0698 Bostr.2021s0129 Bostr.22252s0291 Bostr.7305s0080 Bostr.7903s0057 Bostr.16335s0050 Bostr.24513s0171 Bostr.0568s0453 Bostr.7305s0081 Bostr.25219s0119 Bostr.25219s0011 Bostr.0597s0100 Bostr.2983s0216 Bostr.18351s0139
Bostr.28243s0070 Bostr.1460s0201 Bostr.20129s0299 Bostr.7128s0624 Bostr.7867s1415 Bostr.2902s0028 Bostr.26527s0340 Bostr.7305s0046 Bostr.7867s1620 Bostr.23794s0008 Bostr.15697s0107 Bostr.30275s0239 Bostr.2570s0020 Bostr.7128s0625 Bostr.26527s0004 Bostr.20505s0002 Bostr.7903s0058 Bostr.22157s0004 Bostr.25993s0172 Bostr.0556s0562 Bostr.3148s0116 Bostr.27895s0036 Bostr.16335s0049 Bostr.23794s0773 Bostr.26833s0430
Bostr.26527s0003 Bostr.23794s0798 Bostr.0568s0344 Bostr.20129s0520 Bostr.12659s0378

Targets with a motif in a conserved element (168):
Bostr.16335s0023, Bostr.7903s0018, Bostr.25219s0199, Bostr.7867s0095, Bostr.14547s0022, Bostr.2983s0141, Bostr.20129s0228, Bostr.6864s0221, Bostr.7867s0573, Bostr.25219s0285, Bostr.26527s0321, Bostr.23794s0805, Bostr.26959s0256, Bostr.0568s0056, Bostr.13129s0225, Bostr.7867s0265, Bostr.13158s0216, Bostr.29514s0041, Bostr.12659s0365, Bostr.25219s0293, Bostr.26527s0338, Bostr.7867s0878, Bostr.25993s0165, Bostr.26833s0697, Bostr.25542s0027,
Bostr.3640s0006, Bostr.20903s0179, Bostr.20129s0177, Bostr.9345s0012, Bostr.0124s0064, Bostr.26833s0092, Bostr.7867s1291, Bostr.13671s0329, Bostr.19424s0740, Bostr.0568s0575, Bostr.0556s0177, Bostr.1460s0072, Bostr.2570s0108, Bostr.7200s0030, Bostr.26959s0175, Bostr.13175s0094, Bostr.30275s0333, Bostr.24399s0001, Bostr.18473s0182, Bostr.30275s0353, Bostr.26527s0064, Bostr.6758s0023, Bostr.7305s0082, Bostr.25542s0113, Bostr.20129s0196,
Bostr.25993s0508, Bostr.13158s0116, Bostr.29514s0042, Bostr.27991s0019, Bostr.5022s0098, Bostr.7128s0060, Bostr.23794s0731, Bostr.7867s0187, Bostr.7128s0278, Bostr.26959s0191, Bostr.23794s0622, Bostr.26959s0249, Bostr.19424s0739, Bostr.2902s0220, Bostr.20505s0067, Bostr.7867s1284, Bostr.15697s0446, Bostr.27991s0020, Bostr.25993s0019, Bostr.7128s0515, Bostr.20903s0205, Bostr.12302s0098, Bostr.7867s0781, Bostr.2902s0283, Bostr.1460s0073,
Bostr.1460s0117, Bostr.28625s0206, Bostr.25494s0049, Bostr.10273s0271, Bostr.12302s0066, Bostr.6864s0060, Bostr.10273s0284, Bostr.19424s0264, Bostr.25494s0048, Bostr.26527s0117, Bostr.28625s0125, Bostr.20903s0180, Bostr.0556s0493, Bostr.0556s0444, Bostr.3148s0065, Bostr.25219s0464, Bostr.29827s0234, Bostr.13671s0216, Bostr.27895s0050, Bostr.18473s0007, Bostr.7903s0035, Bostr.25463s0118, Bostr.7867s0661, Bostr.19424s0455, Bostr.7867s1372,
Bostr.5022s0051, Bostr.13175s0071, Bostr.25542s0150, Bostr.7305s0083, Bostr.19424s1074, Bostr.7200s0126, Bostr.7128s0674, Bostr.7867s0632, Bostr.1774s0022, Bostr.0568s0280, Bostr.25463s0406, Bostr.29827s0250, Bostr.0556s0542, Bostr.23794s0531, Bostr.29505s0021, Bostr.7305s0076, Bostr.13671s0376, Bostr.11793s0099, Bostr.25993s0532, Bostr.15697s0127, Bostr.26833s0049, Bostr.2570s0087, Bostr.7867s0652, Bostr.15697s0428, Bostr.3359s0179,
Bostr.24513s0023, Bostr.26959s0243, Bostr.7128s0671, Bostr.3640s0005, Bostr.0556s0113, Bostr.26959s0372, Bostr.25993s0110, Bostr.6758s0022, Bostr.7128s0447, Bostr.1460s0030, Bostr.7867s0018, Bostr.25219s0287, Bostr.25219s0489, Bostr.7903s0144, Bostr.29827s0285, Bostr.2199s0005, Bostr.18473s0124, Bostr.15774s0122, Bostr.7867s0877, Bostr.0568s0216, Bostr.7128s0334, Bostr.29223s0066, Bostr.20129s0178, Bostr.5325s0052, Bostr.28625s0002,
Bostr.7128s0277, Bostr.3148s0046, Bostr.25463s0212, Bostr.7867s1495, Bostr.0568s0471, Bostr.13671s0056, Bostr.28625s0055, Bostr.13158s0223, Bostr.19424s0192, Bostr.13175s0093, Bostr.10273s0104, Bostr.25542s0040, Bostr.8819s0111, Bostr.23794s0621, Bostr.3127s0002, Bostr.20505s0066, Bostr.19424s0538, Bostr.7903s0143
